Pathway: Ribosome - Staphylococcus piscifermentans
KEGG pathway spic03010
Organism: Staphylococcus piscifermentans (Prokaryotes > Bacteria > Bacilli > Staphylococcus)
The steps and any description are KEGG's general ones. This genome's genes are matched to them by orthology.
Only part of this genome's gene assignments is listed here.
Class: Genetic Information Processing > Translation

Genes:
  rplA (SAMEA4384060_2328): large subunit ribosomal protein L1 [K02863]
  rplJ (SAMEA4384060_2326): large subunit ribosomal protein L10 [K02864]
  rplK (SAMEA4384060_2329): large subunit ribosomal protein L11 [K02867]
  rplM (SAMEA4384060_0827): large subunit ribosomal protein L13 [K02871]
  rplN (SAMEA4384060_0805): large subunit ribosomal protein L14 [K02874]
  rplO (SAMEA4384060_0814): large subunit ribosomal protein L15 [K02876]
  rplP (SAMEA4384060_0802): large subunit ribosomal protein L16 [K02878]
  rplQ (SAMEA4384060_0822): large subunit ribosomal protein L17 [K02879]
  rplR (SAMEA4384060_0811): large subunit ribosomal protein L18 [K02881]
  rplS (SAMEA4384060_1699): large subunit ribosomal protein L19 [K02884]
  rplT (SAMEA4384060_1280): large subunit ribosomal protein L20 [K02887]
  rplU (SAMEA4384060_1308): large subunit ribosomal protein L21 [K02888]
  rplV (SAMEA4384060_0800): large subunit ribosomal protein L22 [K02890]
  rplW (SAMEA4384060_0797): large subunit ribosomal protein L23 [K02892]
  rplX (SAMEA4384060_0806): large subunit ribosomal protein L24 [K02895]
  rplY (SAMEA4384060_2389): large subunit ribosomal protein L25 [K02897]
  rpmA (SAMEA4384060_1310): large subunit ribosomal protein L27 [K02899]
  rpmB (SAMEA4384060_1718): large subunit ribosomal protein L28 [K02902]
  rpmC (SAMEA4384060_0803): large subunit ribosomal protein L29 [K02904]
  rplC (SAMEA4384060_0795): large subunit ribosomal protein L3 [K02906]
  rpmD (SAMEA4384060_0813): large subunit ribosomal protein L30 [K02907]
  rpmE2 (SAMEA4384060_0915): large subunit ribosomal protein L31 [K02909]
  rpmF (SAMEA4384060_1810): large subunit ribosomal protein L32 [K02911]
  rpmH (SAMEA4384060_2525): large subunit ribosomal protein L34 [K02914]
  rpmI (SAMEA4384060_1279): large subunit ribosomal protein L35 [K02916]
  rpmJ (SAMEA4384060_0818): large subunit ribosomal protein L36 [K02919]
  rplD (SAMEA4384060_0796): large subunit ribosomal protein L4 [K02926]
  rplE (SAMEA4384060_0807): large subunit ribosomal protein L5 [K02931]
  rplF (SAMEA4384060_0810): large subunit ribosomal protein L6 [K02933]
  rplL (SAMEA4384060_2325): large subunit ribosomal protein L7/L12 [K02935]
  rplI (SAMEA4384060_0019): large subunit ribosomal protein L9 [K02939]
  rpsA (SAMEA4384060_1463): small subunit ribosomal protein S1 [K02945]
  rpsJ (SAMEA4384060_0794): small subunit ribosomal protein S10 [K02946]
  rpsK (SAMEA4384060_0820): small subunit ribosomal protein S11 [K02948]
  rpsL (SAMEA4384060_2320): small subunit ribosomal protein S12 [K02950]
  rpsM (SAMEA4384060_0819): small subunit ribosomal protein S13 [K02952]
  rpsO (SAMEA4384060_1662): small subunit ribosomal protein S15 [K02956]
  rpsP (SAMEA4384060_1702): small subunit ribosomal protein S16 [K02959]
  rpsQ (SAMEA4384060_0804): small subunit ribosomal protein S17 [K02961]
  rpsR (SAMEA4384060_2496): small subunit ribosomal protein S18 [K02963]
  rpsS (SAMEA4384060_0799): small subunit ribosomal protein S19 [K02965]
  rpsB (SAMEA4384060_1680): small subunit ribosomal protein S2 [K02967]
  rpsT (SAMEA4384060_1361): small subunit ribosomal protein S20 [K02968]
  rpsU (SAMEA4384060_1371): small subunit ribosomal protein S21 [K02970]
  rpsC (SAMEA4384060_0801): small subunit ribosomal protein S3 [K02982]
  rpsD (SAMEA4384060_1239): small subunit ribosomal protein S4 [K02986]
  rpsE (SAMEA4384060_0812): small subunit ribosomal protein S5 [K02988]
  rpsF (SAMEA4384060_2498): small subunit ribosomal protein S6 [K02990]
  rpsG (SAMEA4384060_2319): small subunit ribosomal protein S7 [K02992]
  rpsH (SAMEA4384060_0809): small subunit ribosomal protein S8 [K02994]
  rpsI (SAMEA4384060_0828): small subunit ribosomal protein S9 [K02996]
  rplGB (SAMEA4384060_2321): large subunit ribosomal protein L7A [K07590]
